Pentose phosphate pathway in Micromonospora krabiensis DSM 45344
Subsystem of EMBL GEMs Micromonospora krabiensis DSM 45344, a genome-scale metabolic model of Micromonospora krabiensis DSM 45344. It holds 9 reactions and 14 genes.
The model file names no subsystems; reactions are grouped by the subsystem or pathway that their identifiers have in BiGG, VMH, KEGG or MetaCyc, so a group may be only a fragment of its pathway.

- 2-Dehydro-3-deoxy-D-gluconate 6-phosphate => Glyceraldehyde 3-phosphate + Pyruvate in the cytosol. 2-dehydro-3-deoxy-phosphogluconate aldolase (EC 4.1.2.55), encoded by WP_091589119.1.
- Glyceraldehyde 3-phosphate + Sedoheptulose 7-phosphate <=> D-Erythrose 4-phosphate + D-Fructose 6-phosphate in the cytosol. Transaldolase (EC 2.2.1.2), encoded by WP_091597063.1.
- D-Erythrose 4-phosphate + D-Xylulose 5-phosphate <=> D-Fructose 6-phosphate + Glyceraldehyde 3-phosphate in the cytosol. Transketolase (EC 2.2.1.1), encoded by WP_091597066.1 or WP_091599559.1 or (WP_091594024.1 and WP_091599209.1).
- Alpha-D-Ribose 5-phosphate + D-Xylulose 5-phosphate <=> Glyceraldehyde 3-phosphate + Sedoheptulose 7-phosphate in the cytosol. Transketolase (EC 2.2.1.1), encoded by WP_091597066.1 or WP_091599559.1 or (WP_091594024.1 and WP_091599209.1).
- D-Glucose 6-phosphate + Nicotinamide adenine dinucleotide phosphate <=> 6-phospho-D-glucono-1,5-lactone + H+ + Nicotinamide adenine dinucleotide phosphate - reduced in the cytosol. Glucose 6-phosphate dehydrogenase (EC 1.1.1.49), encoded by WP_091597057.1 or WP_091598607.1.
- 6-phospho-D-glucono-1,5-lactone + H2O => 6-Phospho-D-gluconate + H+ in the cytosol. 6-phosphogluconolactonase (EC 3.1.1.31), encoded by WP_091595631.1 or WP_091597051.1.
- 6-Phospho-D-gluconate + Nicotinamide adenine dinucleotide phosphate => CO2 + Nicotinamide adenine dinucleotide phosphate - reduced + D-Ribulose 5-phosphate in the cytosol. Phosphogluconate dehydrogenase (EC 1.1.1.44), encoded by WP_091593798.1 or WP_091595997.1.
- D-Ribulose 5-phosphate <=> D-Xylulose 5-phosphate in the cytosol. Ribulose 5-phosphate 3-epimerase (EC 5.1.3.1), encoded by WP_091589659.1.
- Alpha-D-Ribose 5-phosphate <=> D-Ribulose 5-phosphate in the cytosol. Ribose-5-phosphate isomerase (EC 5.3.1.6), encoded by WP_091595816.1.

Genes: WP_091589119.1, WP_091597057.1, WP_091598607.1, WP_091593798.1, WP_091595997.1, WP_091595631.1, WP_091597051.1, WP_091589659.1, WP_091595816.1, WP_091597063.1, WP_091597066.1, WP_091599559.1, WP_091594024.1, WP_091599209.1